DNA damage response > nucleotide excision repair (NER) > multi-functional TFIIh complex > core module > subunit TFB2
Glycine max, MapMan bin assignment (PLAZA 5.0)

Identifier: 14.6.3.2.5
Parent bin: DNA damage response > nucleotide excision repair (NER) > multi-functional TFIIh complex > core module

Genes assigned to this bin (2):
- LOC100784255 (general transcription and DNA repair factor IIH subunit TFB2)
- LOC100777843 (general transcription and DNA repair factor IIH subunit TFB2)
